Pathway: Glutathione metabolism - Sulfuricella denitrificans
KEGG pathway sdr00480
Organism: Sulfuricella denitrificans (Prokaryotes > Bacteria > Betaproteobacteria > Sulfuricella)
Genes are placed on KEGG's reference pathway by orthology. The organism may not use every step.
Class: Metabolism > Metabolism of other amino acids

[Glutathione biosynthesis, glutamate => glutathione (module M00118, complete in this genome)]
Step 1: L-Glutamate => gamma-L-Glutamyl-L-cysteine. ATP + L-Glutamate + L-Cysteine <=> ADP + Orthophosphate + gamma-L-Glutamyl-L-cysteine (R00894, EC 6.3.2.2). Catalysed by glutamate---cysteine ligase: SCD_n00080.
Step 2: gamma-L-Glutamyl-L-cysteine => Glutathione. ATP + gamma-L-Glutamyl-L-cysteine + Glycine <=> ADP + Orthophosphate + Glutathione (R00497, EC 6.3.2.3). Catalysed by glutathione synthase: SCD_n00081.

[Further reactions]
Cys-Gly => Glycine + L-Cysteine. Cys-Gly + H2O <=> L-Cysteine + Glycine (R00899, EC 3.4.11.1, 3.4.11.2, 3.4.13.-). Catalysed by leucyl aminopeptidase: SCD_n00811, SCD_n00856; aminopeptidase N: SCD_n00018; dipeptidase D: SCD_n01367.
RX + Glutathione => R-S-Glutathione. RX + Glutathione <=> Halide + R-S-Glutathione (R03522, EC 2.5.1.18). Catalysed by glutathione S-transferase: SCD_n00998, SCD_n00786.
R-S-Cysteinylglycine => S-Substituted L-cysteine + Glycine. R-S-Cysteinylglycine + H2O <=> S-Substituted L-cysteine + Glycine (R04951, EC 3.4.11.1, 3.4.11.2, 3.4.13.-). Catalysed by leucyl aminopeptidase: SCD_n00811, SCD_n00856; aminopeptidase N: SCD_n00018; dipeptidase D: SCD_n01367.
NADP+ => NADPH. Isocitrate + NADP+ <=> 2-Oxoglutarate + CO2 + NADPH + H+ (R00267, EC 1.1.1.42). Catalysed by isocitrate dehydrogenase: icd (SCD_n00688).
NADP+ => NADPH. 6-Phospho-D-gluconate + NADP+ <=> D-Ribulose 5-phosphate + CO2 + NADPH + H+ (R01528, EC 1.1.1.44). Catalysed by 6-phosphogluconate dehydrogenase: SCD_n01173.
NADP+ => NADPH. beta-D-Glucose 6-phosphate + NADP+ <=> D-Glucono-1,5-lactone 6-phosphate + NADPH + H+ (R02736, EC 1.1.1.363, 1.1.1.49). Catalysed by glucose-6-phosphate 1-dehydrogenase: SCD_n00712, SCD_n01174.
Putrescine => Spermidine. S-Adenosylmethioninamine + Putrescine <=> 5'-Methylthioadenosine + Spermidine (R01920, EC 2.5.1.16). Catalysed by spermidine synthase: SCD_n02114, SCD_n03051, SCD_n01371.
Cadaverine => Aminopropylcadaverine. S-Adenosylmethioninamine + Cadaverine <=> 5'-Methylthioadenosine + Aminopropylcadaverine (R08359, EC 2.5.1.16). Catalysed by spermidine synthase: SCD_n02114, SCD_n03051, SCD_n01371.

[Modules complete in this genome]
Glutathione biosynthesis, glutamate => glutathione (M00118)
